# Lipid metabolism > fatty acid biosynthesis > mitochondrial fatty acid synthase (mtFAS) system > phosphopantetheinyl transferase (mtPPT)

Organism: Oryza alta
Source: MapMan bin assignment (PLAZA 5.0)

Genes assigned to this bin (2):
- GWHGAZTO094033
- GWHGAZTO047364

Identifier: 5.1.5.2
Parent bin: Lipid metabolism > fatty acid biosynthesis > mitochondrial fatty acid synthase (mtFAS) system
